Organism: Trema andersonii. Proteins placed by automatic annotation (unreviewed entries).

Sub-pathway: (S)-tetrahydrodipicolinate from L-aspartate
Step 1 of 4: aspartate kinase (EC 2.7.2.4). Genes: PanWU01x14_213400 (A0A2P5BSY9), PanWU01x14_091700 (A0A2P5D6B3)
  L-aspartate + ATP = 4-phospho-L-aspartate + ADP [RHEA:23776]
Step 2 of 4: aspartate-semialdehyde dehydrogenase (EC 1.2.1.11). Genes: PanWU01x14_255180 (A0A2P5BAU0)
  L-aspartate 4-semialdehyde + phosphate + NADP(+) = 4-phospho-L-aspartate + NADPH + H(+) [RHEA:24284]
Step 3 of 4: 4-hydroxy-tetrahydrodipicolinate synthase (EC 4.3.3.7). Genes: PanWU01x14_338230 (A0A2P5AFA7)
  L-aspartate 4-semialdehyde + pyruvate = (2S,4S)-4-hydroxy-2,3,4,5-tetrahydrodipicolinate + H2O + H(+) [RHEA:34171]

Sub-pathway: DL-2,6-diaminopimelate from LL-2,6-diaminopimelate
Step 1 of 1: diaminopimelate epimerase (EC 5.1.1.7). Genes: PanWU01x14_063030 (A0A2P5DHQ7)
  (2S,6S)-2,6-diaminopimelate = meso-2,6-diaminopimelate [RHEA:15393]

Not placed at a step:
Other members. Genes: PanWU01x14_330840 (A0A2P5AHY0)

Pathway: L-lysine biosynthesis via DAP pathway (amino-acid biosynthesis) in Trema andersonii.
